Organism: Physcomitrium patens
Source: MapMan bin assignment (MapMan store resource 542)

Component VPS22 (1):
pp3c10_13560v3.1

Component VPS25 (1):
pp3c15_1420v3.1

Component VPS36 (1):
pp3c23_21630v3.1

MapMan bin: Vesicle trafficking > endocytic trafficking > ESCRT-mediated sorting > ESCRT-II complex
Identifier: 22.3.1.2
Parent bin: Vesicle trafficking > endocytic trafficking > ESCRT-mediated sorting
Child terms with annotated genes: Vesicle trafficking > endocytic trafficking > ESCRT-mediated sorting > ESCRT-II complex > component VPS22 (1); Vesicle trafficking > endocytic trafficking > ESCRT-mediated sorting > ESCRT-II complex > component VPS25 (1); Vesicle trafficking > endocytic trafficking > ESCRT-mediated sorting > ESCRT-II complex > component VPS36 (1)
